Tyrosine metabolism in Myroides odoratus DSM 2801
Subsystem of EMBL GEMs Myroides odoratus DSM 2801, a genome-scale metabolic model of Myroides odoratus DSM 2801. It holds 7 reactions and 4 genes.
The model file names no subsystems; reactions are grouped by the subsystem or pathway that their identifiers have in BiGG, VMH, KEGG or MetaCyc, so a group may be only a fragment of its pathway.

1. 4 Hydroxyphenylpyruvateoxygen oxidoreductase (34HPPOR), EC 1.13.11.27
   3-(4-Hydroxyphenyl)pyruvate + O2 => CO2 + Homogentisate  (cytosol)
   Genes: hppD

2. Homogentisateoxygen 1 2 oxidoreductase  decyclizing (HGNTOR), EC 1.13.11.5
   O2 + Homogentisate => H+ + 4 Maleylacetoacetate  (cytosol)
   Genes: I6I88_RS18145

3. Maleylacetoacetate isomerase (MACACI), EC 5.2.1.2
   4 Maleylacetoacetate => 4 Fumarylacetoacetate  (cytosol)

4. Fumarylacetoacetase (FUMAC), EC 3.7.1.2
   H2O + 4 Fumarylacetoacetate => Acetoacetate + Fumarate + H+  (cytosol)
   Genes: WP_002991354.1

5. 4 carboxy 2 hydroxymuconate 6 semialdehyde dehydrogenase (4C2HM6SADH), EC 1.2.1.60
   H2O + NAD+ + 2-Hydroxy-5-carboxymethylmuconate-Semialdehyde => 2 H+ + NADH + 5-Carboxymethyl-2-hydroxymuconate  (cytosol)

6. 5 carboxymethyl 2 hydroxymuconate delta isomerase (5CM2HMUDI), EC 5.3.3.10
   5-Carboxymethyl-2-hydroxymuconate => 5-Carboxy-2-oxohept-3-enedioate  (cytosol)

7. 2-hydroxyhepta-2,4-diene-1,7-dioate isomerase (HHDDI)
   2-Hydroxyhepta-2-4-dienedioate <=> 2-Oxohept-3-ene-1,7-dioate  (cytosol)
   Genes: I6I88_RS02475

Genes: hppD, WP_002991354.1, I6I88_RS18145, I6I88_RS02475